Pathway: Naphthalene degradation - Leucobacter denitrificans
KEGG pathway ldn00626
Organism: Leucobacter denitrificans (Prokaryotes > Bacteria > Actinomycetota > Leucobacter)
The steps and any description are KEGG's general ones. This genome's genes are matched to them by orthology.
Class: Metabolism > Xenobiotics biodegradation and metabolism

Reactions
1-Hydroxymethylnaphthalene => 1-Naphthaldehyde. 1-Hydroxymethylnaphthalene + NAD+ <=> 1-Naphthaldehyde + NADH + H+ (R06917, EC 1.1.1.1). Catalysed by alcohol dehydrogenase, propanol-preferring: H9L06_03830, H9L06_07300.
(2-Naphthyl)methanol => 2-Naphthaldehyde. (2-Naphthyl)methanol + NAD+ <=> 2-Naphthaldehyde + NADH + H+ (R06927, EC 1.1.1.1). Catalysed by alcohol dehydrogenase, propanol-preferring: H9L06_03830, H9L06_07300.
